Organism: Citromicrobium JL477, genome GCF_001304795.1 (Alphaproteobacteria); 5 of 11 orthologous groups of one pathway present.

- Gdh, Glucose 1-dehydrogenase (COG1063; EC 1.1.1.47): WG74_RS05035 (WP_029140364.1, 311 aa)
  (1) D-glucose + NADP(+) = D-glucono-1,5-lactone + NADPH + H(+). (2) D-glucose + NAD(+) = D-glucono-1,5-lactone + NADH + H(+)
- Gld, Glucose 1-dehydrogenase (COG2303; EC 1.1.5.9): WG74_RS02265 (WP_010239724.1, 530 aa), WG74_RS05610 (WP_010235099.1, 536 aa), WG74_RS06005 (WP_082380678.1, 527 aa), WG74_RS06050 (WP_010236828.1, 555 aa), WG74_RS06160 (WP_010236784.1, 533 aa), WG74_RS11925 (WP_010237096.1, 547 aa)
  a quinone + D-glucose = D-glucono-1,5-lactone + a quinol
- CutA, Glyceraldehyde dehydrogenase large chain (COG1529; EC 1.2.99.8): WG74_RS05235 (WP_010235991.1, 771 aa), WG74_RS06650 (WP_010235236.1, 728 aa)
  D-glyceraldehyde + A + H2O = (R)-glycerate + AH2 + H(+)
- CutB, Glyceraldehyde dehydrogenase medium chain (COG1319; EC 1.2.99.8): WG74_RS06645 (WP_010235234.1, 328 aa)
  D-glyceraldehyde + A + H2O = (R)-glycerate + AH2 + H(+)
- CutC, Glyceraldehyde dehydrogenase small chain (COG2080; EC 1.2.99.8): WG74_RS06640 (WP_010235232.1, 171 aa), WG74_RS06735 (WP_010235274.1, 183 aa)
  D-glyceraldehyde + A + H2O = (R)-glycerate + AH2 + H(+)
Not found in this genome: Gnl (COG3386), GntK (COG3265), GntF (COG1070), Gad (COG4948), GckA (COG2379), GarK (COG1929)

Pathway or system: Non-phosphorylated Entner-Doudoroff pathway.
